CDK-mediated phosphorylation and removal of Cdc6

Organism: Mus musculus
Source: Reactome R-MMU-69017

Inferred computationally, by protein orthology, from the curated human pathway; names of forms and residue numbers follow that pathway's proteins.

References, PMID: 11046155, 12045100

Part of: Switching of origins to a post-replicative state

Steps in order:

Step 1. Cdc6 protein is phosphorylated by CDK
Inputs: ATP + CDC6
Outputs: ADP + p-CDC6 (Cdc6)
Location: nucleoplasm
Catalysed by: CCNA:p-T160-CDK2,CCNE:p-T160-CDK2, cyclin-dependent protein serine/threonine kinase activity (EC 2.7.11.22)
Where:
  p-CDC6 (Cdc6): with phosphorylated residue
  CCNA:p-T160-CDK2,CCNE:p-T160-CDK2 = any of CCNA:p-T160-CDK2, Cyclin E:p-T160-CDK2
  CCNA:p-T160-CDK2 = complex of p-T160-CDK2 (Cdk2), CCNA
  p-T160-CDK2 (Cdk2): with O-phospho-L-threonine at 160
  CCNA = any of CCNA1, CCNA2
  Cyclin E:p-T160-CDK2 = complex of p-T160-CDK2 (Cdk2), Cyclin E
  Cyclin E = any of CCNE1, CCNE2
References, PMID: 10339564
Followed by: step 2

Step 2. Phosphorylated Cdc6 is exported from the nucleus
Inputs: p-CDC6 (Cdc6) [nucleoplasm]
Outputs: p-CDC6 (Cdc6) [cytosol]
References, PMID: 10339564
Followed by: step 3

Step 3. Cytoplasmic phosphorylated Cdc6 is ubiquitinated by the anaphase-promoting complex
Inputs: p-CDC6 (Cdc6) + ATP + ubiquitin
Outputs: ubiquitinated Cdc6
Location: cytosol
Catalysed by: phospho-APC/C:Cdh1 complex, ubiquitin protein ligase activity (EC 2.3.2.-)
Where:
  ubiquitin = any of Ubiquitin (Uba52), Ubiquitin (Ubb 1), Ubiquitin (Pps27a) (Rps27a), Rps27a(77-152), Ubiquitin (Ubc 1), Ubiquitin (Ubc 2), Ubiquitin (Ubc 3), Ubiquitin related 1 (Ubc r1), Ubiquitin (Ubc 4), Ubiquitin (Ubc 5), Ubiquitin (Ubc 6), Ubiquitin (Ubc 7), Ubiquitin (Ubc 8)
  ubiquitinated Cdc6 = complex of CDC6, ubiquitin
  phospho-APC/C:Cdh1 complex = complex of phosphorylated anaphase promoting complex (APC/C), FZR1
  phosphorylated anaphase promoting complex (APC/C) = complex of CDC26, ANAPC2, UBE2C, Anapc10, ANAPC5, Anapc11, UBE2E1, CDC23, ANAPC4, UBE2S, CDC16, ANAPC7, Ube2d1, Anapc16, CDC27, ANAPC1, Anapc15
References, PMID: 10995389
Followed by: step 4

Step 4. Ubiquitinated Cdc6 is degraded by the proteasome
Inputs: ubiquitinated Cdc6
Outputs: ubiquitin
Location: cytosol
Catalysed by: 26S proteasome, endopeptidase activity
Where:
  26S proteasome = complex of 19S regulatory particle, 20S core particle
  19S regulatory particle = complex of 19S RP base, 19S RP lid
  19S RP base = complex of Adrm1, PSMC2:PSMC1:PSMD2, Psmd1, Psmc4:Psmc5, PSMC3:PSMC6
  PSMC2:PSMC1:PSMD2 = complex of Psmd2, PSMC2:PSMC1
  PSMC2:PSMC1 = complex of Psmc1, PSMC2
  Psmc4:Psmc5 = complex of Psmc4, Psmc5
  PSMC3:PSMC6 = complex of PSMC3, Psmc6
  19S RP lid = complex of PSMD8, 19S RP lid particle 2
  19S RP lid particle 2 = complex of 19S RP Lid Module 1, 19S RP lid particle 3
  19S RP Lid Module 1 = complex of PSMD7:PSMD12:PSMD13:PSMD14, Psmd11
  PSMD7:PSMD12:PSMD13:PSMD14 = complex of Psmd14, Psmd12, Psmd13, PSMD7
  19S RP lid particle 3 = complex of PSMD3, Ghost homologue of SEM1, Psmd6
  20S core particle = complex of 2 20S CP outer ring, 2 20S CP inner ring
  20S CP outer ring = complex of Psma3, Psma2, Psma1, Psma6, Psma4, Psma5, PSMA7
  20S CP inner ring = complex of PSMB1, Psmb4, PSMB5, Psmb7, PSMB6, Psmb2, Psmb3
References, PMID: 11046155

Participating genes (59): Adrm1, Anapc1, Anapc10, Anapc11, Anapc15, Anapc16, Anapc2, Anapc4, Anapc5, Anapc7, Ccna1, Ccna2, Ccne1, Ccne2, Cdc16, Cdc23, Cdc26, Cdc27, Cdc6, Cdk2, Fzr1, Psma1, Psma2, Psma3, Psma4, Psma5, Psma6, Psma7, Psmb1, Psmb2, Psmb3, Psmb4, Psmb5, Psmb6, Psmb7, Psmc1, Psmc2, Psmc3, Psmc4, Psmc5, Psmc6, Psmd1, Psmd11, Psmd12, Psmd13, Psmd14, Psmd2, Psmd3, Psmd6, Psmd7, Psmd8, Rps27a, Uba52, Ubb, Ubc, Ube2c, Ube2d1, Ube2e1, Ube2s